Starch and sucrose metabolism in Mitsuaria sp. H24L5A
Subsystem of Mitsuaria_sp__H24L5A_SEED_model (LuisSoares/MMinte), a genome-scale metabolic model of Mitsuaria sp. H24L5A. It holds 9 reactions and 10 genes.
The model file names no subsystems; reactions are grouped by the subsystem or pathway that their identifiers have in BiGG, VMH, KEGG or MetaCyc, so a group may be only a fragment of its pathway.

- H2O + Maltose → 2 D-Glucose in the cytosol_0. maltose glucohydrolase (EC 3.2.1.20), encoded by fig|557855.3.peg.1238 or fig|557855.3.peg.2845.
- Maltose + Maltotetraose ⇌ D-Glucose + Maltopentaose in the cytosol_0. Amylomaltase (maltotetraose) (EC 2.4.1.25, 2.4.1.8, 3.2.1.20), encoded by fig|557855.3.peg.1001.
- Maltose + Maltopentaose ⇌ D-Glucose + Maltohexaose in the cytosol_0. Amylomaltase (maltopentaose) (EC 2.4.1.25, 2.4.1.8, 3.2.1.20), encoded by fig|557855.3.peg.1001.
- Maltose + Amylotriose ⇌ D-Glucose + Maltotetraose in the cytosol_0. Amylomaltase (maltotriose) (EC 2.4.1.25, 2.4.1.8, 3.2.1.20), encoded by fig|557855.3.peg.1001.
- Maltose ⇌ TRHL in the cytosol_0. Maltose alpha-D-glucosylmutase (EC 5.4.99.16), encoded by fig|557855.3.peg.2369.
- H2O + CELB → 2 beta-D-Glucose in the cytosol_0. cellobiose glucohydrolase (EC 3.2.1.21), encoded by fig|557855.3.peg.2527 or fig|557855.3.peg.609 or fig|557855.3.peg.2712 or fig|557855.3.peg.1776.
- UDPglucuronate ⇌ UDPgalacturonate in the cytosol_0. UDPglucuronate 4-epimerase (EC 5.1.3.6), encoded by fig|557855.3.peg.1518.
- CTP + Glucose-1-phosphate ⇌ PPi + CDP-glucose in the cytosol_0. CTP alpha D glucose 1 phosphate cytidylyltransferase (EC 2.7.7.33), encoded by fig|557855.3.peg.5228.
- H2O + CELB → 2 D-Glucose in the cytosol_0. cellobiose glucohydrolase (EC 3.2.1.21, 3.2.1.74), encoded by fig|557855.3.peg.2527 or fig|557855.3.peg.609 or fig|557855.3.peg.2712 or fig|557855.3.peg.1776.